A KEGG organism pathway
Organism: Pseudomonas psychrophila (Prokaryotes > Bacteria > other Gammaproteobacteria > Pseudomonas)
The steps and any description are KEGG's general ones. This genome's genes are matched to them by orthology.

## Reaction sequence 1
Step 1: L-Aspartate => 4-Phospho-L-aspartate. ATP + L-Aspartate <=> ADP + 4-Phospho-L-aspartate (R00480, EC 2.7.2.4). Catalysed by aspartate kinase: G5J76_20865.
Step 2: 4-Phospho-L-aspartate => L-Aspartate 4-semialdehyde. L-Aspartate 4-semialdehyde + Orthophosphate + NADP+ <=> 4-Phospho-L-aspartate + NADPH + H+ (R02291, EC 1.2.1.11). Catalysed by aspartate-semialdehyde dehydrogenase: asd (G5J76_12815).
Step 3: L-Aspartate 4-semialdehyde => (2S,4S)-4-Hydroxy-2,3,4,5-tetrahydrodipicolinate. L-Aspartate 4-semialdehyde + Pyruvate <=> (2S,4S)-4-Hydroxy-2,3,4,5-tetrahydrodipicolinate + H2O (R10147, EC 4.3.3.7). Catalysed by 4-hydroxy-tetrahydrodipicolinate synthase: G5J76_10545, dapA (G5J76_15780), G5J76_17495.
Step 4: (2S,4S)-4-Hydroxy-2,3,4,5-tetrahydrodipicolinate => 2,3,4,5-Tetrahydrodipicolinate. 2,3,4,5-Tetrahydrodipicolinate + NAD+ + H2O <=> (2S,4S)-4-Hydroxy-2,3,4,5-tetrahydrodipicolinate + NADH + H+ (R04198, EC 1.17.1.8). Catalysed by 4-hydroxy-tetrahydrodipicolinate reductase: dapB (G5J76_23495). Alternatively: 2,3,4,5-Tetrahydrodipicolinate + NADP+ + H2O <=> (2S,4S)-4-Hydroxy-2,3,4,5-tetrahydrodipicolinate + NADPH + H+ (R04199, EC 1.17.1.8). Catalysed by 4-hydroxy-tetrahydrodipicolinate reductase: dapB.
Step 5: 2,3,4,5-Tetrahydrodipicolinate => N-Succinyl-2-L-amino-6-oxoheptanedioate. Succinyl-CoA + 2,3,4,5-Tetrahydrodipicolinate + H2O <=> CoA + N-Succinyl-2-L-amino-6-oxoheptanedioate (R04365, EC 2.3.1.117). Catalysed by 2,3,4,5-tetrahydropyridine-2,6-dicarboxylate N-succinyltransferase: dapD (G5J76_21685).
Step 6: N-Succinyl-2-L-amino-6-oxoheptanedioate <=> N-Succinyl-LL-2,6-diaminoheptanedioate. N-Succinyl-LL-2,6-diaminoheptanedioate + 2-Oxoglutarate <=> N-Succinyl-2-L-amino-6-oxoheptanedioate + L-Glutamate (R04475, EC 2.6.1.17). Catalysed by acetylornithine/N-succinyldiaminopimelate aminotransferase: G5J76_05010; N-succinyldiaminopimelate aminotransferase: dapC (G5J76_21670).
Step 7: N-Succinyl-LL-2,6-diaminoheptanedioate => LL-2,6-Diaminoheptanedioate. N-Succinyl-LL-2,6-diaminoheptanedioate + H2O <=> Succinate + LL-2,6-Diaminoheptanedioate (R02734, EC 3.5.1.18). Catalysed by succinyl-diaminopimelate desuccinylase: dapE (G5J76_21710).
Step 8: LL-2,6-Diaminoheptanedioate <=> meso-2,6-Diaminoheptanedioate (R02735, EC 5.1.1.7). Catalysed by diaminopimelate epimerase: dapF (G5J76_03525).
Step 9: meso-2,6-Diaminoheptanedioate => L-Lysine. meso-2,6-Diaminoheptanedioate <=> L-Lysine + CO2 (R00451, EC 4.1.1.20). Catalysed by diaminopimelate decarboxylase: lysA (G5J76_03520), G5J76_17510.

## Further reactions
2-Oxoadipate <=> L-2-Aminoadipate. L-2-Aminoadipate + 2-Oxoglutarate <=> 2-Oxoadipate + L-Glutamate (R01939, EC 2.6.1.39). Catalysed by 2-aminoadipate transaminase: G5J76_18545.
meso-2,6-Diaminoheptanedioate => UDP-N-acetylmuramoyl-L-alanyl-gamma-D-glutamyl-meso-2,6-diaminopimelate. ATP + UDP-N-acetylmuramoyl-L-alanyl-D-glutamate + meso-2,6-Diaminoheptanedioate <=> ADP + Orthophosphate + UDP-N-acetylmuramoyl-L-alanyl-gamma-D-glutamyl-meso-2,6-diaminopimelate (R02788, EC 6.3.2.13). Catalysed by UDP-N-acetylmuramoyl-L-alanyl-D-glutamate--2,6-diaminopimelate ligase: G5J76_06990.
UDP-N-acetylmuramoyl-L-alanyl-gamma-D-glutamyl-meso-2,6-diaminopimelate => UDP-N-acetylmuramoyl-L-alanyl-D-glutamyl-6-carboxy-L-lysyl-D-alanyl-D-alanine. ATP + UDP-N-acetylmuramoyl-L-alanyl-gamma-D-glutamyl-meso-2,6-diaminopimelate + D-Alanyl-D-alanine <=> ADP + Orthophosphate + UDP-N-acetylmuramoyl-L-alanyl-D-glutamyl-6-carboxy-L-lysyl-D-alanyl-D-alanine (R04617, EC 6.3.2.10). Catalysed by UDP-N-acetylmuramoyl-tripeptide--D-alanyl-D-alanine ligase: G5J76_06995.
L-Homoserine <=> L-Aspartate 4-semialdehyde. L-Homoserine + NAD+ <=> L-Aspartate 4-semialdehyde + NADH + H+ (R01773, EC 1.1.1.3). Catalysed by homoserine dehydrogenase: G5J76_16115, G5J76_21930.
L-Homoserine <=> L-Aspartate 4-semialdehyde. L-Homoserine + NADP+ <=> L-Aspartate 4-semialdehyde + NADPH + H+ (R01775, EC 1.1.1.3). Catalysed by homoserine dehydrogenase: G5J76_16115, G5J76_21930.

## Compounds on the reference map, across all species
Acetyl-CoA; 2-Oxoglutarate; L-Lysine; L-Aspartate; L-Homoserine; 2-Oxoadipate; L-Aspartate 4-semialdehyde; N6-(L-1,3-Dicarboxypropyl)-L-lysine; LL-2,6-Diaminoheptanedioate; meso-2,6-Diaminoheptanedioate; L-2-Aminoadipate; (R)-2-Hydroxybutane-1,2,4-tricarboxylate; 4-Phospho-L-aspartate; L-2-Amino-6-oxoheptanedioate; 2,3,4,5-Tetrahydrodipicolinate; (Z)-But-1-ene-1,2,4-tricarboxylate; L-2-Aminoadipate 6-semialdehyde; N6-Acetyl-LL-2,6-diaminoheptanedioate; N-Succinyl-LL-2,6-diaminoheptanedioate; N-Succinyl-2-L-amino-6-oxoheptanedioate; UDP-N-acetylmuramoyl-L-alanyl-gamma-D-glutamyl-meso-2,6-diaminopimelate; UDP-N-acetylmuramoyl-L-alanyl-D-glutamyl-6-carboxy-L-lysyl-D-alanyl-D-alanine; alpha-Aminoadipoyl-S-acyl enzyme; N-Acetyl-L-2-amino-6-oxopimelate; L-2-Aminoadipate adenylate; Homoisocitrate; L-Pyrrolysine; LysW-gamma-L-alpha-aminoadipate; LysW-gamma-L-alpha-aminoadipyl 6-phosphate; LysW-gamma-L-alpha-aminoadipate 6-semialdehyde; LysW-gamma-L-lysine; (2S,4S)-4-Hydroxy-2,3,4,5-tetrahydrodipicolinate; (2R,3R)-3-Methylornithine; (2R,3R)-3-Methylornithinyl-N6-lysine; (2R,3R)-3-Methylglutamyl-5-semialdehyde-N6-lysine

This pathway is Lysine biosynthesis - Pseudomonas psychrophila.
KEGG pathway ppsh00300
Class: Metabolism > Amino acid metabolism

## Modules complete in this genome
Lysine biosynthesis, succinyl-DAP pathway, aspartate => lysine (M00016)

## Related pathways
Glycolysis / Gluconeogenesis; Citrate cycle (TCA cycle); Alanine, aspartate and glutamate metabolism; Glycine, serine and threonine metabolism; Lysine degradation; Peptidoglycan biosynthesis; Pyruvate metabolism
